A KEGG organism pathway
Organism: Glutamicibacter halophytocola (Prokaryotes > Bacteria > Actinomycetota > Glutamicibacter)
Genes are placed on KEGG's reference pathway by orthology. The organism may not use every step.

Interactions and regulation (reference wiring, genes placed by orthology):
Key: -> activation, -| inhibition, => induced expression, =| repressed expression, --- binding, -+- dissociation, ..> indirect effect, -/- lost interaction, ... state change.
Vancomycin is linked to AOZ07_13010 [vanSAc] (relation type not given)
AOZ07_13010 [vanSAc] -> AOZ07_13005 [vanRAc] (phosphorylation)
AOZ07_13005 [vanRAc] => AOZ07_13000 [vanY]/AOZ07_13210 [vanY]

Genes:
AOZ07_13010: hypothetical protein [K18351; EC 2.7.13.3]
AOZ07_13005: transcriptional regulator [K18352]
AOZ07_07465: D-alanine--D-alanine ligase [K01921; EC 6.3.2.4]
AOZ07_11860: alanine racemase [K01775; EC 5.1.1.1]
AOZ07_10675: UDP-N-acetylmuramoyl-tripeptide--D-alanyl-D-alanine ligase [K01929; EC 6.3.2.10]
AOZ07_10670: phospho-N-acetylmuramoyl-pentapeptide-transferase [K01000; EC 2.7.8.13]
AOZ07_10655: UDP-diphospho-muramoylpentapeptide beta-N-acetylglucosaminyltransferase [K02563; EC 2.4.1.227]
AOZ07_13000: hypothetical protein [K07260; EC 3.4.17.14]
AOZ07_13210: hypothetical protein [K07260; EC 3.4.17.14]
AOZ07_14030: hypothetical protein [K18353]

The pathway described above: Vancomycin resistance - Glutamicibacter halophytocola
KEGG pathway gar01502
Class: Human Diseases > Drug resistance: antimicrobial
